L-lysine biosynthesis via DAP pathway in Cycloclasticus zancles 78-ME

Class: Amino-acid biosynthesis. Proteins placed by automatic annotation (unreviewed entries).

Sub-pathway: (S)-tetrahydrodipicolinate from L-aspartate
Step 1 of 4: aspartate kinase (EC 2.7.2.4). Genes: lysC2 (CYCME_1718, S5T8E2)
  L-aspartate + ATP = 4-phospho-L-aspartate + ADP [RHEA:23776]
Step 2 of 4: aspartate-semialdehyde dehydrogenase (EC 1.2.1.11). Genes: asd (CYCME_1072, S5TWN5)
  L-aspartate 4-semialdehyde + phosphate + NADP(+) = 4-phospho-L-aspartate + NADPH + H(+) [RHEA:24284]
Step 3 of 4: 4-hydroxy-tetrahydrodipicolinate synthase (EC 4.3.3.7). Genes: dapA (CYCME_2208, S5TZ69)
  L-aspartate 4-semialdehyde + pyruvate = (2S,4S)-4-hydroxy-2,3,4,5-tetrahydrodipicolinate + H2O + H(+) [RHEA:34171]
Step 4 of 4: 4-hydroxy-tetrahydrodipicolinate reductase (EC 1.17.1.8). Genes: dapB (CYCME_1006, S5T726)
  (S)-2,3,4,5-tetrahydrodipicolinate + NADP(+) + H2O = (2S,4S)-4-hydroxy-2,3,4,5-tetrahydrodipicolinate + NADPH + H(+) [RHEA:35331]
  (S)-2,3,4,5-tetrahydrodipicolinate + NAD(+) + H2O = (2S,4S)-4-hydroxy-2,3,4,5-tetrahydrodipicolinate + NADH + H(+) [RHEA:35323]

Sub-pathway: LL-2,6-diaminopimelate from (S)-tetrahydrodipicolinate (succinylase route)
Step 1 of 3: 2,3,4,5-tetrahydropyridine-2,6-dicarboxylate N-succinyltransferase (EC 2.3.1.117). Genes: dapD (CYCME_1083, S5T782)
  (S)-2,3,4,5-tetrahydrodipicolinate + succinyl-CoA + H2O = (S)-2-succinylamino-6-oxoheptanedioate + CoA [RHEA:17325]
Step 3 of 3: succinyl-diaminopimelate desuccinylase (EC 3.5.1.18). Genes: dapE (CYCME_1081, S5TF20)
  N-succinyl-(2S,6S)-2,6-diaminopimelate + H2O = (2S,6S)-2,6-diaminopimelate + succinate [RHEA:22608]

Sub-pathway: DL-2,6-diaminopimelate from LL-2,6-diaminopimelate
Step 1 of 1: diaminopimelate epimerase (EC 5.1.1.7). Genes: dapF (CYCME_0355, S5TD24)
  (2S,6S)-2,6-diaminopimelate = meso-2,6-diaminopimelate [RHEA:15393]

Sub-pathway: L-lysine from DL-2,6-diaminopimelate
Step 1 of 1: diaminopimelate decarboxylase (EC 4.1.1.20). Genes: lysA (CYCME_0354, S5T4F4)
  meso-2,6-diaminopimelate + H(+) = L-lysine + CO2 [RHEA:15101]
